DNA replication in Marinobacter lutaoensis

Class: Genetic information processing. Proteins placed by automatic annotation (unreviewed entries).

Member: ribonucleoside-diphosphate reductase (EC 1.17.4.1). Genes: BTO32_06200 (A0A1V2DVB8), BTO32_06205 (A0A1V2DVR7)
  a 2'-deoxyribonucleoside 5'-diphosphate + [thioredoxin]-disulfide + H2O = a ribonucleoside 5'-diphosphate + [thioredoxin]-dithiol [RHEA:23252]
